Propanoyl-CoA degradation in Polynucleobacter antarcticus

Class: Metabolic intermediate metabolism. Proteins placed by automatic annotation (unreviewed entries).

Sub-pathway: succinyl-CoA from propanoyl-CoA
Step 1 of 3: propionyl-CoA carboxylase (EC 6.4.1.3). Genes: accC (DCO16_05795, A0A6M9PV15)
  propanoyl-CoA + hydrogencarbonate + ATP = (S)-methylmalonyl-CoA + ADP + phosphate + H(+) [RHEA:23720]
